Nutrient uptake > metal homeostasis
Solanum lycopersicum, MapMan bin assignment (PLAZA 5.0)

Identifier: 25.4
Parent bin: Nutrient uptake
Child terms with annotated genes: Nutrient uptake > metal homeostasis > reduction-based strategy uptake (8); Nutrient uptake > metal homeostasis > iron (48); Nutrient uptake > metal homeostasis > copper (15)

Nutrient uptake > metal homeostasis > reduction-based strategy uptake (8):
Solyc03g008015.1 LOC101251223 LOC101246763 LOC101268463 Solyc01g094900.1 FRO1 Solyc06g036217.1 Solyc03g112320.4

Nutrient uptake > metal homeostasis > iron (48):
- Solyc11g007140.2
- LOC101265663 (metal-nicotianamine transporter YSL1)
- Solyc10g079660.3
- LOC101265602 (transcription factor ILR3)
- LOC101245696 (protein DETOXIFICATION 43)
- LOC101247670 (uncharacterized LOC101247670)
- LOC101250365 (probable metal-nicotianamine transporter YSL7)
- Solyc02g005340.4
- LOC101265169 (vacuolar iron transporter)
- LOC101246210 (transcription factor bHLH18-like)
- LOC101259956 (transcription factor ILR3)
- LOC101248331 (transcription factor bHLH104)
- Solyc10g079650.2
- LOC101260346 (ferritin-2, chloroplastic)
- LOC101250214 (zinc finger protein BRUTUS-like)
- LOC101259125 (probable metal-nicotianamine transporter YSL7)
- LOC101250658 (protein DETOXIFICATION 42)
- LOC101246791 (transcription factor bHLH25)
- LOC101252331 (protein TIC 21, chloroplastic)
- LOC101247632 (transcription factor ILR3)
- Solyc06g051550.4
- Solyc07g006400.3
- LOC101263898 (vacuolar iron transporter 1)
- LOC101267281 (solute carrier family 40 member 2-like)
- Solyc01g106460.4
- Solyc09g074960.1
- LOC101246501 (transcription factor bHLH18-like)
- Solyc10g044447.1
- Solyc10g079680.3
- CHLN (nicotianamine synthase-like)
- LOC104647958 (ferritin-1, chloroplastic)
- LOC101266441 (protein DETOXIFICATION 42-like)
- LOC112941719 (transcription factor bHLH18-like)
- LOC101267067 (uncharacterized LOC101267067)
- Solyc10g032565.1
- LOC101248671 (uncharacterized LOC101248671)
- LOC101263990 (zinc finger protein BRUTUS)
- LOC101266300 (feruloyl CoA ortho-hydroxylase 1)
- LOC112941643 (transcription factor bHLH18-like)
- LOC101245633 (transcription factor bHLH47)
- Solyc05g053110.3
- LOC101262174 (scopoletin 8-hydroxylase)
- LOC101246199 (uncharacterized LOC101246199)
- LOC101250386 (uncharacterized LOC101250386)
- Solyc03g082620.4
- LOC101264073 (transcription factor ILR3-like)
- LOC101263262 (probable metal-nicotianamine transporter YSL6)
- LOC101258704 (transcription factor bHLH121)

Nutrient uptake > metal homeostasis > copper (15):
LOC101260645 Solyc10g079650.2 Solyc06g005825.1 CCH Solyc11g007200.3 Solyc10g084980.3 Solyc10g079680.3 Solyc09g011665.1 Solyc08g006250.2 LOC138338268 Solyc10g079660.3 LOC101244986 LOC101246959 LOC101263612 LOC101247486
